Gluconeogenesis in Kocuria palustris PEL

Class: Carbohydrate biosynthesis. Proteins placed by automatic annotation (unreviewed entries).

Member: phosphoenolpyruvate carboxykinase (GTP) (EC 4.1.1.32). Genes: pckG (C884_01913, M2YFW3)
  oxaloacetate + GTP = phosphoenolpyruvate + GDP + CO2 [RHEA:10388]
Member: fructose-bisphosphatase (EC 3.1.3.11). Genes: C884_01025 (M2XEW0)
  beta-D-fructose 1,6-bisphosphate + H2O = beta-D-fructose 6-phosphate + phosphate [RHEA:11064]
Member: triose-phosphate isomerase (EC 5.3.1.1). Genes: tpiA (C884_00038, M2XYI3)
  D-glyceraldehyde 3-phosphate = dihydroxyacetone phosphate [RHEA:18585]
